Limonene and pinene degradation in Trypanosoma cruzi (strain CL Brener)
Subsystem of Path2Models BMID000000141095, a genome-scale metabolic model of Trypanosoma cruzi (strain CL Brener). It holds 3 reactions and 4 genes.
The model assigns no subsystems; reactions are grouped by the KEGG pathway of their KEGG reaction, so a group may be only a fragment of its pathway. Arrows are two-way because the pipeline did not curate directions.

1. Aldehyde:NAD+ oxidoreductase (MNXR4546_i), EC 1.2.1.3
   H2O + perillyl aldehyde + NAD(+) ⇌ 2 H(+) + NADH(2-) + perillate  (intracellular)
   Genes: 507023_120 or 511751_120

2. alpha-Pinene dehydrogenase (MNXR60106_i), EC 1.14.-.-
   H2O + Myrtenol + an oxidized electron acceptor ⇌ AH2 + dioxygen + alpha-pinene  (intracellular)
   Genes: 509231_10 or 509719_40

3. alpha-Pinene monooxygenase (MNXR60109_i), EC 1.14.-.-
   H2O + pinocarveol ⇌ 2 H(+) + dioxygen + alpha-pinene + 2 e(-)  (intracellular)
   Genes: 509231_10 or 509719_40